MapMan bin: Protein homeostasis > autophagy > nucleation complexes > regulatory kinase component VPS15
Species: Miscanthus sinensis
Database: MapMan bin assignment (PLAZA 5.0)
Identifier: 19.3.2.4
Parent bin: Protein homeostasis > autophagy > nucleation complexes

Genes assigned to this bin (2):
- Misin07G526300
- Misin08G311000
